Organism: Fragaria vesca
Source: MapMan bin assignment (PLAZA 5.0)

EXO9 core (11):
FvH4_2g10710, FvH4_6g23810, FvH4_3g31780, FvH4_5g05270, FvH4_2g35660, FvH4_2g24140, FvH4_1g30010, FvH4_2g30520, FvH4_4g15330, FvH4_6g40740, FvH4_6g01510

Associated co-factor activities (18):
FvH4_6g51330, FvH4_2g00580, FvH4_3g37880, FvH4_1g28500, FvH4_5g26690, FvH4_2g36930, FvH4_5g30510, FvH4_1g30420, FvH4_1g10170, FvH4_5g19710, FvH4_2g27950, FvH4_6g43150, FvH4_3g20190, FvH4_5g28050, FvH4_2g38640, FvH4_4g06170, FvH4_6g51542, FvH4_6g45480

MapMan bin: RNA processing > RNA surveillance > exosome complex
Identifier: 16.4.1
Parent bin: RNA processing > RNA surveillance
Child terms with annotated genes: RNA processing > RNA surveillance > exosome complex > EXO9 core complex (11); RNA processing > RNA surveillance > exosome complex > associated co-factor activities (18)
